Tetrahydrofolate biosynthesis in Psychrobacillus psychrotolerans

Class: Cofactor biosynthesis. Proteins placed by automatic annotation (unreviewed entries).

Sub-pathway: 2-amino-4-hydroxy-6-hydroxymethyl-7,8-dihydropteridine diphosphate from 7,8-dihydroneopterin triphosphate
Step 3 of 4: dihydroneopterin aldolase (EC 4.1.2.25). Genes: SAMN05421670_0349 (A0A1I6BBY0)
  7,8-dihydroneopterin = 6-hydroxymethyl-7,8-dihydropterin + glycolaldehyde [RHEA:10540]
Step 4 of 4: 2-amino-4-hydroxy-6-hydroxymethyldihydropteridine diphosphokinase (EC 2.7.6.3). Genes: SAMN05421670_0350 (A0A1I6BBS7)
  6-hydroxymethyl-7,8-dihydropterin + ATP = (7,8-dihydropterin-6-yl)methyl diphosphate + AMP + H(+) [RHEA:11412]

Sub-pathway: 7,8-dihydrofolate from 2-amino-4-hydroxy-6-hydroxymethyl-7,8-dihydropteridine diphosphate and 4-aminobenzoate
Step 1 of 2: dihydropteroate synthase (EC 2.5.1.15). Genes: SAMN05421670_0348 (A0A1I6BCA0)
  (7,8-dihydropterin-6-yl)methyl diphosphate + 4-aminobenzoate = 7,8-dihydropteroate + diphosphate [RHEA:19949]

Sub-pathway: 5,6,7,8-tetrahydrofolate from 7,8-dihydrofolate
Step 1 of 1: dihydrofolate reductase (EC 1.5.1.3). Genes: SAMN05421670_0801 (A0A1I5VG44)
  (6S)-5,6,7,8-tetrahydrofolate + NADP(+) = 7,8-dihydrofolate + NADPH + H(+) [RHEA:15009]
